Organism: Tumebacillus flagellatus. Proteins placed by automatic annotation (unreviewed entries).

Member: phosphate propanoyltransferase (EC 2.3.1.222). Genes: EL26_05450 (A0A074MEJ2)
  propanoyl-CoA + phosphate = propanoyl phosphate + CoA [RHEA:28046]

Pathway: 1,2-propanediol degradation (polyol metabolism) in Tumebacillus flagellatus.
